Photosystem I in Terricaulis silvestris 0127 4

Genome GCF_009792355.1 (Alphaproteobacteria); 1 of 17 orthologous groups present.

- Ycf37, Photosystem I assembly protein Ycf37, contains TPR repeats (COG5714): DSM104635_RS04770 (WP_158765106.1, 185 aa)
Not found in this genome: PsaA (COG5701), PsaB (COG5702), PsaC (COG5703), PsaD (COG5704), PsaE (COG5705), PsaF (COG5706), PsaI (COG5707), PsaJ (COG5708), PsaK (COG5709), PsaL (COG5710), PsaM (COG5711), Ycf4 (COG5712), Ycf3 (COG5713), Ycf33 (COG5715), LHCA5 (COG5743), PsaX (COG5745)
